# Histidine metabolism - Loxodonta africana (African savanna elephant)
KEGG pathway lav00340
Organism: Loxodonta africana (African savanna elephant) (Eukaryotes > Animals > Mammals > Proboscidea)
Derived from the reference map by orthology, which does not show that the pathway is active here.
Class: Metabolism > Amino acid metabolism

## Histidine degradation, histidine => N-formiminoglutamate => glutamate (module M00045, complete in this genome)
Step 1: L-Histidine => Urocanate. L-Histidine <=> Urocanate + Ammonia (R01168, EC 4.3.1.3). Catalysed by histidine ammonia-lyase: HAL (100662915).
Step 2: Urocanate => 4-Imidazolone-5-propanoate. 4-Imidazolone-5-propanoate <=> Urocanate + H2O (R02914, EC 4.2.1.49). Catalysed by urocanate hydratase: UROC1 (100669561).
Step 3: 4-Imidazolone-5-propanoate => N-Formimino-L-glutamate. 4-Imidazolone-5-propanoate + H2O <=> N-Formimino-L-glutamate (R02288, EC 3.5.2.7). Catalysed by imidazolonepropionase: AMDHD1 (100659884).
Step 4: N-Formimino-L-glutamate => N-Formyl-L-glutamate. Reaction R02286. No gene is listed for this step.
Step 5: N-Formyl-L-glutamate => L-Glutamate. Reaction R00525. No gene is listed for this step.
Alternative to steps 4-5: N-Formimino-L-glutamate <=> L-Glutamate. 5-Formiminotetrahydrofolate + L-Glutamate <=> Tetrahydrofolate + N-Formimino-L-glutamate (R02287, EC 2.1.2.5). Catalysed by glutamate formiminotransferase / formiminotetrahydrofolate cyclodeaminase: FTCD (100661017).

## Further reactions
beta-Alanyl-N(pi)-methyl-L-histidine => N(pi)-Methyl-L-histidine. beta-Alanyl-N(pi)-methyl-L-histidine + H2O <=> beta-Alanine + N(pi)-Methyl-L-histidine (R03288, EC 3.4.13.20). Catalysed by beta-Ala-His dipeptidase: CNDP1 (100657615).
Imidazole-4-acetaldehyde => Imidazole-4-acetate. Imidazole-4-acetaldehyde + NAD+ + H2O <=> Imidazole-4-acetate + NADH + H+ (R04065, EC 1.2.1.3). Catalysed by aldehyde dehydrogenase (NAD+): ALDH2 (100657192), ALDH3A2 (100657295), ALDH1B1 (100674891), ALDH16A1 (100657230); aldehyde dehydrogenase family 9 member A1: ALDH9A1 (100654610); aldehyde dehydrogenase family 7 member A1: ALDH7A1 (100656260).
N-Formyl-L-aspartate => L-Aspartate. N-Formyl-L-aspartate + H2O <=> Formate + L-Aspartate (R00526, EC 3.5.1.15). Catalysed by aspartoacylase: ASPA (100669034).
Carnosine => L-Histidine. Carnosine + H2O <=> beta-Alanine + L-Histidine (R01166, EC 3.4.13.18, 3.4.13.20). Catalysed by beta-Ala-His dipeptidase: CNDP1; cytosolic nonspecific dipeptidase: CNDP2 (100668146).
L-Histidine => Histamine. L-Histidine <=> Histamine + CO2 (R01167, EC 4.1.1.22). Catalysed by histidine decarboxylase: HDC (100655681).
Histamine => Imidazole-4-acetaldehyde. Histamine + Oxygen + H2O <=> Imidazole-4-acetaldehyde + Ammonia + Hydrogen peroxide (R02150, EC 1.4.3.22). Catalysed by diamine oxidase: 100668068, AOC1 (100668351).
Histamine => N-Methylhistamine. S-Adenosyl-L-methionine + Histamine <=> S-Adenosyl-L-homocysteine + N-Methylhistamine (R02155, EC 2.1.1.8). Catalysed by histamine N-methyltransferase: HNMT (100674300).
N-Methylhistamine => Methylimidazole acetaldehyde. N-Methylhistamine + H2O + Oxygen <=> Methylimidazole acetaldehyde + Ammonia + Hydrogen peroxide (R04674, EC 1.4.3.22, 1.4.3.4). Catalysed by monoamine oxidase: MAOB (100661468), MAOA (100662037); diamine oxidase: 100668068, AOC1.
Methylimidazole acetaldehyde => Methylimidazoleacetic acid. Methylimidazole acetaldehyde + NAD+ + H2O <=> Methylimidazoleacetic acid + NADH + H+ (R04996, EC 1.2.1.5). Catalysed by aldehyde dehydrogenase (NAD(P)+): ALDH3B1 (100667345), 100657867, 100667915.
Carnosine => beta-Alanyl-N(pi)-methyl-L-histidine. S-Adenosyl-L-methionine + Carnosine <=> S-Adenosyl-L-homocysteine + beta-Alanyl-N(pi)-methyl-L-histidine (R02144, EC 2.1.1.22). Catalysed by carnosine N-methyltransferase: CARNMT1 (100674138).

## Compounds on the reference map, across all species
L-Glutamate; 2-Oxoglutarate; L-Aspartate; 5-Phospho-alpha-D-ribose 1-diphosphate; L-Histidine; Carnosine; Histamine; N-Formimino-L-glutamate; Urocanate; L-Histidinol; N-Formyl-L-aspartate; N-Formyl-L-glutamate; L-Histidinol phosphate; N(pi)-Methyl-L-histidine; beta-Alanyl-N(pi)-methyl-L-histidine; 3-(Imidazol-4-yl)-2-oxopropyl phosphate; L-Histidinal; 1-(5-Phospho-D-ribosyl)-ATP; Phosphoribosyl-AMP; Imidazole-4-acetate; Imidazol-5-yl-pyruvate; N-Formimino-L-aspartate; 4-Imidazolone-5-propanoate; 1-(5-Phosphoribosyl)imidazole-4-acetate; D-erythro-1-(Imidazol-4-yl)glycerol 3-phosphate; 1-(5'-Phosphoribosyl)-5-amino-4-imidazolecarboxamide; 5-(5-Phospho-D-ribosylaminoformimino)-1-(5-phosphoribosyl)-imidazole-4-carboxamide; N-(5'-Phospho-D-1'-ribulosylformimino)-5-amino-1-(5''-phospho-D-ribosyl)-4-imidazolecarboxamide; N-Methylhistamine; Imidazole-4-acetaldehyde; (1-Ribosylimidazole)-4-acetate; 4-Imidazolone-5-acetate; 4-(beta-Acetylaminoethyl)imidazole; Hydantoin-5-propionate; Imidazole lactate; Ergothioneine; Thiourocanic acid; 4-Oxoglutaramate; Hercynine; Methylimidazole acetaldehyde; Methylimidazoleacetic acid; N-Carbamyl-L-glutamate; Isoglutamine; Formylisoglutamine; Dihydrourocanate; S-(Hercyn-2-yl)-L-cysteine S-oxide; gamma-L-Glutamyl-S-(hercyn-2-yl)-L-cysteine S-oxide

## Modules complete in this genome
Histidine degradation, histidine => N-formiminoglutamate => glutamate (M00045)

## Related pathways
Pentose phosphate pathway; Purine metabolism; Alanine, aspartate and glutamate metabolism
